CDP-diacylglycerol biosynthesis in Clostridium acidisoli DSM 12555

Class: Phospholipid metabolism. Proteins placed by automatic annotation (unreviewed entries).

Sub-pathway: CDP-diacylglycerol from sn-glycerol 3-phosphate
Step 3 of 3: phosphatidate cytidylyltransferase (EC 2.7.7.41). Genes: SAMN02745134_01408 (A0A1W1XCQ4)
  a 1,2-diacyl-sn-glycero-3-phosphate + CTP + H(+) = a CDP-1,2-diacyl-sn-glycerol + diphosphate [RHEA:16229]
